One subsystem of EMBL GEMs Mycobacterium acapulcensis CSURP1424, a genome-scale metabolic model of Mycobacterium acapulcensis CSURP1424: 28 reactions and 17 genes.
The model file names no subsystems; reactions are grouped by the subsystem or pathway that their identifiers have in BiGG, VMH, KEGG or MetaCyc, so a group may be only a fragment of its pathway.

1. Calcium / sodium antiporter (1:1)
   Calcium [cytosol] + Sodium [periplasm] ⇌ Sodium [cytosol] + Calcium [periplasm]
   Genes: WP_064427269.1

2. Cobalt (Co+2) ABC transporter (periplasm)
   ATP [cytosol] + Co2+ [cytosol] + H2O [cytosol] → ADP [cytosol] + H+ [cytosol] + Phosphate [cytosol] + Co2+ [periplasm]
   Genes: WP_083997717.1

3. Glycosyl transferase
   Enterochelin + UDPglucose → H+ + UDP + Enterobactin monoglycosylated  (cytosol)

4. Glycosyl transferase
   UDPglucose + Enterobactin monoglycosylated → H+ + UDP + Salmochelin-S4  (cytosol)

5. FMNH2-dependent monooxygenase (methanesulfonate), EC 1.14.14.5
   Reduced FMN + Methanesulfonate + O2 → Formaldehyde + FMN + H+ + H2O + Sulfite  (cytosol)
   Genes: WP_064427873.1

6. Iron (II) transport via ABC system (periplasm)
   ATP [cytosol] + H2O [cytosol] + Fe2+ [periplasm] → ADP [cytosol] + Fe2+ [cytosol] + H+ [cytosol] + Phosphate [cytosol]
   Genes: WP_064417482.1

7. Iron (II) transport in via proton symport (periplasm)
   Fe2+ [periplasm] + H+ [periplasm] → Fe2+ [cytosol] + H+ [cytosol]
   Genes: WP_066807812.1

8. Enterochelin transport (secretion periplasm)
   Enterochelin [periplasm] + H+ [periplasm] → H+ [cytosol] + Enterochelin [extracellular space]

9. Ferroxidase, EC 1.16.3.1
   4 Fe2+ + 4 H+ + O2 → 4 Fe3+ + 2 H2O  (periplasm)

10. Mercury (Hg+2) ABC transporter (periplasm)
   ATP [cytosol] + H2O [cytosol] + Hg2+ [cytosol] → ADP [cytosol] + H+ [cytosol] + Phosphate [cytosol] + Hg2+ [periplasm]
   Genes: WP_083997717.1

11. Manganese (Mn+2) transport out via proton antiport (periplasm)
   Mn2+ [cytosol] + H+ [periplasm] → H+ [cytosol] + Mn2+ [periplasm]

12. Sodium proton antiporter (H:NA is 2) (periplasm)
   Sodium [cytosol] + 2 H+ [periplasm] → 2 H+ [cytosol] + Sodium [periplasm]
   Genes: WP_064395319.1 or WP_064420016.1

13. Sodium transport out via proton antiport (cytoplasm to periplasm)
   Sodium [cytosol] + H+ [periplasm] → H+ [cytosol] + Sodium [periplasm]
   Genes: WP_064395055.1 or WP_064419159.1 or WP_064424854.1

14. Ammonia reversible transport (periplasm)
   Ammonium [periplasm] ⇌ Ammonium [cytosol]
   Genes: none (spontaneous)

15. Nitrite transport in via proton symport, reversible (periplasm)
   H+ [periplasm] + Nitrite [periplasm] ⇌ H+ [cytosol] + Nitrite [cytosol]
   Genes: WP_064417794.1

16. NO transport (diffusion)
   Nitric oxide [periplasm] ⇌ Nitric oxide [cytosol]
   Genes: none (spontaneous)

17. O2 transport via diffusion (periplasm)
   O2 [periplasm] ⇌ O2 [cytosol]
   Genes: none (spontaneous)

18. Salmochelin S4 transport secretion periplasm
   H+ [periplasm] + Salmochelin-S4 [periplasm] → H+ [cytosol] + Salmochelin-S4 [extracellular space]

19. Cadmium (Cd+2) ABC transporter (periplasm), EC 3.6.3.46
   ATP [cytosol] + Cadmium [cytosol] + H2O [cytosol] → ADP [cytosol] + H+ [cytosol] + Phosphate [cytosol] + Cadmium [periplasm]
   Genes: WP_083997717.1

20. Cadmium (+2) transport in via permease (no H+)
   Cadmium [periplasm] → Cadmium [cytosol]

21. Copper (Cu+2) ABC transporter (periplasm), EC 3.6.3.4
   ATP [cytosol] + Cu2+ [cytosol] + H2O [cytosol] → ADP [cytosol] + H+ [cytosol] + Phosphate [cytosol] + Cu2+ [periplasm]
   Genes: WP_083997717.1

22. Copper transport in via permease (no H+)
   Cu2+ [periplasm] → Cu2+ [cytosol]

23. Potassium transport in via proton symport (periplasm)
   H+ [periplasm] + Potassium [periplasm] → H+ [cytosol] + Potassium [cytosol]
   Genes: WP_066810883.1 or WP_082961556.1

24. Potassium transport out via proton antiport (periplasm)
   Potassium [cytosol] + H+ [periplasm] → H+ [cytosol] + Potassium [periplasm]
   Genes: WP_064417253.1 or WP_064419159.1

25. Nickle (Ni+2) ABC transporter (periplasm), EC 3.6.3.24
   ATP [cytosol] + H2O [cytosol] + Nickel [cytosol] → ADP [cytosol] + H+ [cytosol] + Phosphate [cytosol] + Nickel [periplasm]
   Genes: WP_083997717.1

26. Nickel transport via ABC system (uptake, periplasm), EC 3.6.3.24
   ATP [cytosol] + H2O [cytosol] + Nickel [periplasm] → ADP [cytosol] + H+ [cytosol] + Nickel [cytosol] + Phosphate [cytosol]
   Genes: WP_064426069.1 and WP_066809252.1 and WP_066810058.1

27. Zinc (Zn+2) ABC transporter, efflux (periplasm), EC 3.6.3.5
   ATP [cytosol] + H2O [cytosol] + Zinc [cytosol] → ADP [cytosol] + H+ [cytosol] + Phosphate [cytosol] + Zinc [periplasm]
   Genes: WP_083997717.1

28. Zinc transport in via permease (no H+)
   Zinc [periplasm] → Zinc [cytosol]

Genes: WP_064427269.1, WP_083997717.1, WP_064427873.1, WP_064417482.1, WP_066807812.1, WP_066810883.1, WP_082961556.1, WP_064417253.1, WP_064419159.1, WP_064395319.1, WP_064420016.1, WP_064395055.1, WP_064424854.1, WP_064426069.1, WP_066809252.1, WP_066810058.1, WP_064417794.1

Subsystem: Inorganic Ion Transport and Metabolism